Pathway: Glycolysis / Gluconeogenesis - Acetivibrio clariflavus
KEGG pathway ccl00010
Organism: Acetivibrio clariflavus (Prokaryotes > Bacteria > Clostridia > Acetivibrio)
Derived from the reference map by orthology, which does not show that the pathway is active here.
Class: Metabolism > Carbohydrate metabolism

Glycolysis is the process of converting glucose into pyruvate and generating small amounts of ATP (energy) and NADH (reducing power). It is a central pathway that produces important precursor metabolites: six-carbon compounds of glucose-6P and fructose-6P and three-carbon compounds of glycerone-P, glyceraldehyde-3P, glycerate-3P, phosphoenolpyruvate, and pyruvate. Acetyl-CoA, another important precursor metabolite, is produced by oxidative decarboxylation of pyruvate. When the enzyme genes of this pathway are examined in completely sequenced genomes, the reaction steps of three-carbon compounds from glycerone-P to pyruvate form a conserved core module, which is found in almost all organisms and which sometimes contains operon structures in bacterial genomes. Gluconeogenesis is a synthesis pathway of glucose from noncarbohydrate precursors. It is essentially a reversal of glycolysis with minor variations of alternative paths.

[Glycolysis (Embden-Meyerhof pathway), glucose => pyruvate (module M00001, complete in this genome)]
Step 1: alpha-D-Glucose => alpha-D-Glucose 6-phosphate. ATP + alpha-D-Glucose <=> ADP + alpha-D-Glucose 6-phosphate (R01786, EC 2.7.1.2). Catalysed by glucokinase: Clocl_3057, Clocl_3860.
Step 2: alpha-D-Glucose 6-phosphate <=> D-Fructose 6-phosphate (R13199, EC 5.3.1.9). Catalysed by glucose-6-phosphate isomerase: Clocl_1322.
Step 3: D-Fructose 6-phosphate => D-Fructose 1,6-bisphosphate. ATP + D-Fructose 6-phosphate <=> ADP + D-Fructose 1,6-bisphosphate (R00756, EC 2.7.1.11). Catalysed by 6-phosphofructokinase 1: Clocl_2229; ATP-dependent phosphofructokinase / diphosphate-dependent phosphofructokinase: Clocl_1150, Clocl_3109.
Step 4: D-Fructose 1,6-bisphosphate <=> Glycerone phosphate + D-Glyceraldehyde 3-phosphate (R01068, EC 4.1.2.13). Catalysed by fructose-bisphosphate aldolase, class II: Clocl_3108.
Step 5: Glycerone phosphate <=> D-Glyceraldehyde 3-phosphate. D-Glyceraldehyde 3-phosphate <=> Glycerone phosphate (R01015, EC 5.3.1.1). Catalysed by triosephosphate isomerase (TIM): Clocl_1154.
Step 6: D-Glyceraldehyde 3-phosphate <=> 3-Phospho-D-glyceroyl phosphate. D-Glyceraldehyde 3-phosphate + Orthophosphate + NAD+ <=> 3-Phospho-D-glyceroyl phosphate + NADH + H+ (R01061, EC 1.2.1.12). Catalysed by glyceraldehyde 3-phosphate dehydrogenase (phosphorylating): Clocl_1152.
Step 7: 3-Phospho-D-glyceroyl phosphate <=> 3-Phospho-D-glycerate. ATP + 3-Phospho-D-glycerate <=> ADP + 3-Phospho-D-glyceroyl phosphate (R01512, EC 2.7.2.3). Catalysed by phosphoglycerate kinase: Clocl_1153.
Step 8: 3-Phospho-D-glycerate <=> 2-Phospho-D-glycerate. 2-Phospho-D-glycerate <=> 3-Phospho-D-glycerate (R01518, EC 5.4.2.12). Catalysed by 2,3-bisphosphoglycerate-independent phosphoglycerate mutase: Clocl_1155, Clocl_4004; 2,3-bisphosphoglycerate-independent phosphoglycerate mutase: Clocl_2260.
Step 9: 2-Phospho-D-glycerate <=> Phosphoenolpyruvate. 2-Phospho-D-glycerate <=> Phosphoenolpyruvate + H2O (R00658, EC 4.2.1.11). Catalysed by enolase 1/2/3: Clocl_1193.
Step 10: Phosphoenolpyruvate => Pyruvate. ATP + Pyruvate <=> ADP + Phosphoenolpyruvate (R00200, EC 2.7.1.40). Catalysed by pyruvate kinase: Clocl_1090.

[Gluconeogenesis, oxaloacetate => fructose-6P (module M00003, partly present)]
Step 1: Oxaloacetate => Phosphoenolpyruvate. GTP + Oxaloacetate <=> GDP + Phosphoenolpyruvate + CO2 (R00431, EC 4.1.1.32). Catalysed by phosphoenolpyruvate carboxykinase (GTP): Clocl_0992. Alternatively: ITP + Oxaloacetate <=> IDP + Phosphoenolpyruvate + CO2 (R00726, EC 4.1.1.32). Catalysed by phosphoenolpyruvate carboxykinase (GTP): Clocl_0992.
Step 2: Phosphoenolpyruvate <=> 2-Phospho-D-glycerate. Reaction R00658 (Clocl_1193), as in step 9 of module M00001.
Step 3: 2-Phospho-D-glycerate <=> 3-Phospho-D-glycerate. Reaction R01518 (Clocl_1155, Clocl_4004, Clocl_2260), as in step 8 of module M00001.
Step 4: 3-Phospho-D-glycerate <=> 3-Phospho-D-glyceroyl phosphate. Reaction R01512 (Clocl_1153), as in step 7 of module M00001.
Step 5: 3-Phospho-D-glyceroyl phosphate <=> D-Glyceraldehyde 3-phosphate. Reaction R01061 (Clocl_1152), as in step 6 of module M00001.
Step 6: D-Glyceraldehyde 3-phosphate <=> Glycerone phosphate. Reaction R01015 (Clocl_1154), as in step 5 of module M00001.
Step 7: Glycerone phosphate + D-Glyceraldehyde 3-phosphate <=> D-Fructose 1,6-bisphosphate. Reaction R01068 (Clocl_3108), as in step 4 of module M00001.
Step 8: D-Fructose 1,6-bisphosphate => D-Fructose 6-phosphate. Reaction R00762. No gene is listed for this step.

[Further reactions]
  Pyruvate <=> Acetyl-CoA. 2 Reduced ferredoxin + Acetyl-CoA + CO2 + 2 H+ <=> 2 Oxidized ferredoxin + Pyruvate + CoA (R01196, EC 1.2.7.1, 1.2.7.11). Catalysed by pyruvate ferredoxin oxidoreductase alpha subunit: Clocl_2720; pyruvate ferredoxin oxidoreductase beta subunit: Clocl_2719; pyruvate ferredoxin oxidoreductase delta subunit: Clocl_2721; pyruvate ferredoxin oxidoreductase gamma subunit: Clocl_2722; 2-oxoglutarate/2-oxoacid ferredoxin oxidoreductase subunit alpha: Clocl_1343; 2-oxoglutarate/2-oxoacid ferredoxin oxidoreductase subunit beta: Clocl_1344; pyruvate-ferredoxin/flavodoxin oxidoreductase: Clocl_0023, Clocl_0628, Clocl_0756.
  beta-D-Glucose => beta-D-Glucose 6-phosphate. ATP + beta-D-Glucose <=> ADP + beta-D-Glucose 6-phosphate (R01600, EC 2.7.1.2). Catalysed by glucokinase: Clocl_3057, Clocl_3860.
  alpha-D-Glucose 6-phosphate <=> beta-D-Glucose 6-phosphate (R02739, EC 5.3.1.9). Catalysed by glucose-6-phosphate isomerase: Clocl_1322.
  alpha-D-Glucose 6-phosphate <=> beta-D-Fructose 6-phosphate (R02740, EC 5.3.1.9). Catalysed by glucose-6-phosphate isomerase: Clocl_1322.
  D-Fructose 6-phosphate <=> D-Fructose 1,6-bisphosphate. Diphosphate + D-Fructose 6-phosphate <=> Orthophosphate + D-Fructose 1,6-bisphosphate (R00764, EC 2.7.1.90). Catalysed by ATP-dependent phosphofructokinase / diphosphate-dependent phosphofructokinase: Clocl_1150, Clocl_3109.
  Pyruvate <=> Phosphoenolpyruvate. ATP + Pyruvate + H2O <=> AMP + Phosphoenolpyruvate + Orthophosphate (R00199, EC 2.7.9.2). Catalysed by pyruvate, water dikinase: Clocl_0927.
  Pyruvate <=> Phosphoenolpyruvate. ATP + Pyruvate + Orthophosphate <=> AMP + Phosphoenolpyruvate + Diphosphate (R00206, EC 2.7.9.1). Catalysed by pyruvate, orthophosphate dikinase: Clocl_2755.
  Acetate => Acetyl-CoA. ATP + Acetate + CoA <=> AMP + Diphosphate + Acetyl-CoA (R00235, EC 6.2.1.1). Catalysed by acetyl-CoA synthetase: Clocl_2592.
  Acetaldehyde <=> Acetate. Acetaldehyde + NAD+ + H2O <=> Acetate + NADH + H+ (R00710, EC 1.2.1.3). Catalysed by aldehyde dehydrogenase (NAD+): Clocl_3758.
  (S)-Lactate <=> Pyruvate. (S)-Lactate + NAD+ <=> Pyruvate + NADH + H+ (R00703, EC 1.1.1.27). Catalysed by L-lactate dehydrogenase: Clocl_1449, Clocl_3325.
  Ethanol <=> Acetaldehyde. Ethanol + NAD+ <=> Acetaldehyde + NADH + H+ (R00754, EC 1.1.1.1). Catalysed by acetaldehyde dehydrogenase / alcohol dehydrogenase: Clocl_0117.
  D-Glucose 1-phosphate => alpha-D-Glucose. D-Glucose 1-phosphate + H2O <=> alpha-D-Glucose + Orthophosphate (R00947, EC 3.1.3.10). Catalysed by glucose-1-phosphatase: Clocl_2158.
  D-Glucose 1-phosphate <=> alpha-D-Glucose 6-phosphate (R00959, EC 5.4.2.2). Catalysed by phosphoglucomutase: Clocl_2234.

[Compounds on the reference map, across all species]
Pyruvate; Acetyl-CoA; D-Glucose; Acetate; Oxaloacetate; Thiamin diphosphate; Phosphoenolpyruvate; Acetaldehyde; D-Fructose 6-phosphate; D-Glucose 1-phosphate; Glycerone phosphate; D-Glyceraldehyde 3-phosphate; (S)-Lactate; 3-Phospho-D-glycerate; beta-D-Glucose; 3-Phospho-D-glyceroyl phosphate; alpha-D-Glucose; D-Fructose 1,6-bisphosphate; Ethanol; 2-Phospho-D-glycerate; alpha-D-Glucose 6-phosphate; 2,3-Bisphospho-D-glycerate; beta-D-Glucose 6-phosphate; Salicin; 2-(alpha-Hydroxyethyl)thiamine diphosphate; Arbutin; Arbutin 6-phosphate; Salicin 6-phosphate; Enzyme N6-(lipoyl)lysine; Enzyme N6-(dihydrolipoyl)lysine; [Dihydrolipoyllysine-residue acetyltransferase] S-acetyldihydrolipoyllysine

[Modules complete in this genome]
  Glycolysis, core module involving three-carbon compounds (M00002)
  Glycolysis (Embden-Meyerhof pathway), glucose => pyruvate (M00001)
  Pyruvate oxidation, pyruvate => acetyl-CoA (M00307)

[Related pathways]
  Citrate cycle (TCA cycle); Pentose phosphate pathway; Starch and sucrose metabolism; Pyruvate metabolism; Propanoate metabolism; Carbon fixation by Calvin cycle
